Organism: Canis lupus familiaris

Ligands in cell-cell communication lists:
[this receptor]: listed by ConnectomeDB2025; inferred from the human pair; PMID 11564780

Receptor: CD84